Pathway: Cysteine and methionine metabolism - Parageobacillus toebii NBRC 107807
KEGG pathway ptb00270
Organism: Parageobacillus toebii NBRC 107807 (Prokaryotes > Bacteria > Bacilli > Parageobacillus)
Derived from the reference map by orthology, which does not show that the pathway is active here.
Class: Metabolism > Amino acid metabolism

[Methionine salvage pathway (module M00034, complete in this genome)]
Step 1: L-Methionine => S-Adenosyl-L-methionine. Orthophosphate + Diphosphate + S-Adenosyl-L-methionine <=> ATP + L-Methionine + H2O (R00177, EC 2.5.1.6). Catalysed by S-adenosylmethionine synthetase: DER53_01685.
Step 2: S-Adenosyl-L-methionine => S-Adenosylmethioninamine. S-Adenosyl-L-methionine + H+ <=> S-Adenosylmethioninamine + CO2 (R00178, EC 4.1.1.50). Catalysed by S-adenosylmethionine decarboxylase: DER53_01185, speD (DER53_13145).
Step 3: S-Adenosylmethioninamine => 5'-Methylthioadenosine. S-Adenosylmethioninamine + Putrescine <=> 5'-Methylthioadenosine + Spermidine (R01920, EC 2.5.1.16). Catalysed by spermidine synthase: speE (DER53_04270), speE (DER53_12820), DER53_13150.
Step 4: 5'-Methylthioadenosine => 5-Methylthio-D-ribose. 5'-Methylthioadenosine + H2O <=> Adenine + 5-Methylthio-D-ribose (R01401, EC 3.2.2.9). Catalysed by adenosylhomocysteine nucleosidase: mtnN (DER53_00275).
Step 5: 5-Methylthio-D-ribose => S-Methyl-5-thio-D-ribose 1-phosphate. ATP + 5-Methylthio-D-ribose <=> ADP + S-Methyl-5-thio-D-ribose 1-phosphate (R04143, EC 2.7.1.100). Catalysed by 5-methylthioribose kinase: DER53_08860.
* Alternative to steps 4-5: 5'-Methylthioadenosine => S-Methyl-5-thio-D-ribose 1-phosphate. 5'-Methylthioadenosine + Orthophosphate <=> Adenine + S-Methyl-5-thio-D-ribose 1-phosphate (R01402, EC 2.4.2.28). Catalysed by purine-nucleoside/S-methyl-5'-thioadenosine phosphorylase / adenosine deaminase: pgeF (DER53_09740).
Step 6: S-Methyl-5-thio-D-ribose 1-phosphate <=> S-Methyl-5-thio-D-ribulose 1-phosphate (R04420, EC 5.3.1.23). Catalysed by methylthioribose-1-phosphate isomerase: mtnA (DER53_08855).
Step 7: S-Methyl-5-thio-D-ribulose 1-phosphate => 2,3-Diketo-5-methylthiopentyl-1-phosphate. S-Methyl-5-thio-D-ribulose 1-phosphate <=> 2,3-Diketo-5-methylthiopentyl-1-phosphate + H2O (R07392, EC 4.2.1.109). Catalysed by methylthioribulose-1-phosphate dehydratase: DER53_08885.
Step 8: 2,3-Diketo-5-methylthiopentyl-1-phosphate <=> 2-Hydroxy-3-keto-5-methylthiopentenyl-1-phosphate (R07393, EC 5.3.2.5). Catalysed by 2,3-diketo-5-methylthiopentyl-1-phosphate enolase: mtnW (DER53_08875).
Step 9: 2-Hydroxy-3-keto-5-methylthiopentenyl-1-phosphate => 1,2-Dihydroxy-5-(methylthio)pent-1-en-3-one. 2-Hydroxy-3-keto-5-methylthiopentenyl-1-phosphate + H2O <=> 1,2-Dihydroxy-5-(methylthio)pent-1-en-3-one + Orthophosphate (R07394, EC 3.1.3.87). Catalysed by 2-hydroxy-3-keto-5-methylthiopentenyl-1-phosphate phosphatase: mtnX (DER53_08880).
Step 10: 1,2-Dihydroxy-5-(methylthio)pent-1-en-3-one => 4-Methylthio-2-oxobutanoic acid. 1,2-Dihydroxy-5-(methylthio)pent-1-en-3-one + Oxygen <=> 4-Methylthio-2-oxobutanoic acid + Formate (R07364, EC 1.13.11.54). Catalysed by 1,2-dihydroxy-3-keto-5-methylthiopentene dioxygenase: DER53_08890.
Step 11: 4-Methylthio-2-oxobutanoic acid <=> L-Methionine. L-Glutamine + 4-Methylthio-2-oxobutanoic acid <=> 2-Oxoglutaramate + L-Methionine (R12507, EC 2.6.1.117). Catalysed by L-glutamine---4-(methylsulfanyl)-2-oxobutanoate aminotransferase: DER53_08870.

[Cysteine biosynthesis, methionine => cysteine (module M00609, complete in this genome)]
Step 1: L-Methionine => S-Adenosyl-L-methionine. Reaction R00177 (DER53_01685), as in step 1 of module M00034.
Step 2: S-Adenosyl-L-methionine <=> S-Adenosyl-L-homocysteine (R10404, EC 2.1.1.-). Catalysed by putative AdoMet-dependent methyltransferase: DER53_00280.
Step 3: S-Adenosyl-L-homocysteine => S-Ribosyl-L-homocysteine. S-Adenosyl-L-homocysteine + H2O <=> S-Ribosyl-L-homocysteine + Adenine (R00194, EC 3.2.2.9). Catalysed by adenosylhomocysteine nucleosidase: mtnN.
Step 4: S-Ribosyl-L-homocysteine => L-Homocysteine. S-Ribosyl-L-homocysteine <=> (S)-4,5-Dihydroxypentane-2,3-dione + L-Homocysteine (R01291, EC 4.4.1.21). Catalysed by S-ribosylhomocysteine lyase: DER53_01745.
Step 5: L-Homocysteine => L-Cystathionine. O-Acetyl-L-serine + L-Homocysteine <=> L-Cystathionine + Acetate (R10305, EC 2.5.1.134). Catalysed by cystathionine beta-synthase (O-acetyl-L-serine): DER53_00270.
Step 6: L-Cystathionine <=> L-Cysteine. L-Cystathionine + H2O <=> L-Cysteine + Ammonia + 2-Oxobutanoate (R01001, EC 4.4.1.1). Catalysed by cystathionine gamma-lyase: DER53_05630; cystathionine gamma-lyase / homocysteine desulfhydrase: DER53_00265.

[Cysteine biosynthesis, serine => cysteine (module M00021, complete in this genome)]
Step 1: L-Serine <=> O-Acetyl-L-serine. L-Serine + Acetyl-CoA <=> O-Acetyl-L-serine + CoA (R00586, EC 2.3.1.30). Catalysed by serine O-acetyltransferase: cysE (DER53_05190).
Step 2: O-Acetyl-L-serine + Hydrogen sulfide => L-Cysteine. O-Acetyl-L-serine + Hydrogen sulfide <=> L-Cysteine + Acetate (R00897, EC 2.5.1.47). Catalysed by cysteine synthase: cysK (DER53_05040).

[Methionine biosynthesis, aspartate => homoserine => methionine (module M00017, partly present)]
Step 1: L-Aspartate => 4-Phospho-L-aspartate. ATP + L-Aspartate <=> ADP + 4-Phospho-L-aspartate (R00480, EC 2.7.2.4). Catalysed by aspartate kinase: DER53_00930, DER53_03595, dapG (DER53_10410).
Step 2: 4-Phospho-L-aspartate => L-Aspartate 4-semialdehyde. L-Aspartate 4-semialdehyde + Orthophosphate + NADP+ <=> 4-Phospho-L-aspartate + NADPH + H+ (R02291, EC 1.2.1.11). Catalysed by aspartate-semialdehyde dehydrogenase: asd (DER53_10405).
Step 3: L-Aspartate 4-semialdehyde <=> L-Homoserine. L-Homoserine + NAD+ <=> L-Aspartate 4-semialdehyde + NADH + H+ (R01773, EC 1.1.1.3). Catalysed by homoserine dehydrogenase: DER53_02255. Alternatively: L-Homoserine + NADP+ <=> L-Aspartate 4-semialdehyde + NADPH + H+ (R01775, EC 1.1.1.3). Catalysed by homoserine dehydrogenase: DER53_02255.
Step 4: L-Homoserine <=> O-Succinyl-L-homoserine. Succinyl-CoA + L-Homoserine <=> CoA + O-Succinyl-L-homoserine (R01777, EC 2.3.1.46). Catalysed by homoserine O-succinyltransferase/O-acetyltransferase: metA (DER53_12430).
Step 5: O-Succinyl-L-homoserine => L-Cystathionine. Reaction R03260. No gene is listed for this step.
Step 6: From the product of step 3: L-Homoserine => O-Phospho-L-homoserine. ATP + L-Homoserine <=> ADP + O-Phospho-L-homoserine (R01771, EC 2.7.1.39). Catalysed by homoserine kinase: DER53_02245.
Step 7: O-Phospho-L-homoserine => L-Cystathionine. Reaction R13363. No gene is listed for this step.
Step 8: L-Cystathionine => L-Homocysteine. L-Cystathionine + H2O <=> L-Homocysteine + Ammonia + Pyruvate (R01286, EC 4.4.1.13). Catalysed by cysteine-S-conjugate beta-lyase: metC (DER53_08660); cysteine-S-conjugate beta-lyase: DER53_02100.
Step 9: L-Homocysteine => L-Methionine. 5-Methyltetrahydrofolate + L-Homocysteine <=> Tetrahydrofolate + L-Methionine (R00946, EC 2.1.1.13). Catalysed by 5-methyltetrahydrofolate--homocysteine methyltransferase: metH (DER53_08155).

[Further reactions]
* L-Methionine => Methanethiol. L-Methionine + H2O <=> Methanethiol + Ammonia + 2-Oxobutanoate (R00654, EC 4.4.1.11). Catalysed by methionine-gamma-lyase: megL (DER53_14855).
* Methanethiol => L-Methionine. O-Acetyl-L-homoserine + Methanethiol <=> L-Methionine + Acetate (R00651, EC 2.5.1.49). Catalysed by O-acetylhomoserine (thiol)-lyase: DER53_02420.
* 1,2-Dihydroxy-5-(methylthio)pent-1-en-3-one => 3-(Methylthio)propanoate. 1,2-Dihydroxy-5-(methylthio)pent-1-en-3-one + Oxygen <=> 3-(Methylthio)propanoate + Formate + CO (R07363, EC 1.13.11.53). Catalysed by 1,2-dihydroxy-3-keto-5-methylthiopentene dioxygenase: DER53_08890.
* L-Homoserine => O-Acetyl-L-homoserine. Acetyl-CoA + L-Homoserine <=> CoA + O-Acetyl-L-homoserine (R01776, EC 2.3.1.31). Catalysed by homoserine O-succinyltransferase/O-acetyltransferase: metA.
* O-Acetyl-L-homoserine => L-Homocysteine. O-Acetyl-L-homoserine + Hydrogen sulfide <=> L-Homocysteine + Acetate (R01287, EC 2.5.1.49). Catalysed by O-acetylhomoserine (thiol)-lyase: DER53_02420.
* O-Acetyl-L-homoserine => L-Homocysteine. O-Acetyl-L-homoserine + Thiosulfate + Thioredoxin + H+ <=> L-Homocysteine + Sulfite + Thioredoxin disulfide + Acetate (R02026). Catalysed by O-acetylhomoserine (thiol)-lyase: DER53_02420.
* 2-Oxobutanoate <=> (S)-2-Aminobutanoate. (S)-2-Aminobutanoate + 2-Oxoglutarate <=> 2-Oxobutanoate + L-Glutamate (R10991, EC 2.6.1.42). Catalysed by branched-chain amino acid aminotransferase: ilvE (DER53_00865).
* L-Cysteine <=> Pyruvate. L-Cysteine + H2O <=> Hydrogen sulfide + Pyruvate + Ammonia (R00782, EC 4.4.1.1, 4.4.1.13). Catalysed by cystathionine gamma-lyase: DER53_05630; cysteine-S-conjugate beta-lyase: metC; cysteine-S-conjugate beta-lyase: DER53_02100; cystathionine gamma-lyase / homocysteine desulfhydrase: DER53_00265.
* 3-Sulfino-L-alanine => 3-Sulfinylpyruvate. 3-Sulfino-L-alanine + 2-Oxoglutarate <=> 3-Sulfinylpyruvate + L-Glutamate (R02619, EC 2.6.1.1). Catalysed by aspartate aminotransferase: DER53_15400.
* Mercaptopyruvate => 3-Mercaptolactate. 3-Mercaptolactate + NAD+ <=> Mercaptopyruvate + NADH + H+ (R03104, EC 1.1.1.27). Catalysed by L-lactate dehydrogenase: DER53_07020.
* Mercaptopyruvate => Pyruvate. Mercaptopyruvate + Thioredoxin <=> Hydrogen sulfide + Pyruvate + Thioredoxin disulfide (R03105, EC 2.8.1.2). Catalysed by thiosulfate/3-mercaptopyruvate sulfurtransferase: DER53_13895.
* L-Cysteine <=> Mercaptopyruvate. L-Cysteine + 2-Oxoglutarate <=> Mercaptopyruvate + Glutamate (R00896, EC 2.6.1.1). Catalysed by aspartate aminotransferase: DER53_15400.
* L-Cysteate <=> 3-Sulfopyruvate. L-Cysteate + 2-Oxoglutarate <=> 3-Sulfopyruvate + L-Glutamate (R02433, EC 2.6.1.1). Catalysed by aspartate aminotransferase: DER53_15400.
* L-Cystine => Thiocysteine. L-Cystine + H2O <=> Pyruvate + Ammonia + Thiocysteine (R02408, EC 4.4.1.1, 4.4.1.13). Catalysed by cystathionine gamma-lyase: DER53_05630; cysteine-S-conjugate beta-lyase: metC; cysteine-S-conjugate beta-lyase: DER53_02100; cystathionine gamma-lyase / homocysteine desulfhydrase: DER53_00265.
* L-Serine => Dehydroalanine. L-Serine <=> Dehydroalanine + H2O (R00590, EC 4.3.1.17). Catalysed by L-serine dehydratase: sdaAB (DER53_09945), sdaAA (DER53_09950).
* O-Phospho-L-serine <=> 3-Phosphonooxypyruvate. O-Phospho-L-serine + 2-Oxoglutarate <=> 3-Phosphonooxypyruvate + L-Glutamate (R04173, EC 2.6.1.52). Catalysed by phosphoserine aminotransferase: serC (DER53_07770).
* 3-Phosphonooxypyruvate <=> 3-Phospho-D-glycerate. 3-Phospho-D-glycerate + NAD+ <=> 3-Phosphonooxypyruvate + NADH + H+ (R01513, EC 1.1.1.95). Catalysed by D-3-phosphoglycerate dehydrogenase / 2-oxoglutarate reductase: DER53_15815.
* O-Phospho-L-serine => L-Cysteine. O-Phospho-L-serine + Hydrogen sulfide <=> L-Cysteine + Orthophosphate (R07274, EC 2.5.1.47). Catalysed by cysteine synthase: cysK.
* L-Methionine S-oxide => L-Methionine. L-Methionine + Thioredoxin disulfide + H2O <=> L-Methionine S-oxide + Thioredoxin (R02025, EC 1.8.4.14). Catalysed by L-methionine (R)-S-oxide reductase: DER53_01440.
* (2R)-3-Sulfolactate <=> 3-Sulfopyruvate. (2R)-3-Sulfolactate + NAD+ <=> 3-Sulfopyruvate + NADH + H+ (R07136, EC 1.1.1.37). Catalysed by malate dehydrogenase: mdh (DER53_01225).

[Modules complete in this genome]
* Cysteine biosynthesis, serine => cysteine (M00021)
* Methionine salvage pathway (M00034)
* Cysteine biosynthesis, methionine => cysteine (M00609)
